Organism: Myroides marinus. Proteins placed by automatic annotation (unreviewed entries).

Sub-pathway: L-leucine from 3-methyl-2-oxobutanoate
Step 2 of 4: 3-isopropylmalate dehydratase (EC 4.2.1.33). Genes: leuC (AV926_17275, A0A163VJQ2), leuD (AV926_17280, A0A163VKX0)
  (2R,3S)-3-isopropylmalate = (2S)-2-isopropylmalate [RHEA:32287]
Step 3 of 4: 3-isopropylmalate dehydrogenase (EC 1.1.1.85). Genes: leuB (AV926_17285, A0A165QH92)
  (2R,3S)-3-isopropylmalate + NAD(+) = 4-methyl-2-oxopentanoate + CO2 + NADH [RHEA:32271]
Step 4 of 4: branched-chain-amino-acid transaminase (EC 2.6.1.42). Genes: AV926_07560 (A0A161S9C4)
  L-valine + 2-oxoglutarate = 3-methyl-2-oxobutanoate + L-glutamate [RHEA:24813]
  L-isoleucine + 2-oxoglutarate = (S)-3-methyl-2-oxopentanoate + L-glutamate [RHEA:24801]
  L-leucine + 2-oxoglutarate = 4-methyl-2-oxopentanoate + L-glutamate [RHEA:18321]

Pathway: L-leucine biosynthesis (amino-acid biosynthesis) in Myroides marinus.
